Fatty acid beta-oxidation in Mycetocola miduiensis

Class: Lipid metabolism. Proteins placed by automatic annotation (unreviewed entries).

Member: 3-hydroxyacyl-CoA dehydrogenase (EC 1.1.1.35). Genes: SAMN05216219_2428 (A0A1I5CMI0)
  a (3S)-3-hydroxyacyl-CoA + NAD(+) = a 3-oxoacyl-CoA + NADH + H(+) [RHEA:22432]
